Pathway: RNA polymerase - Mycolicibacterium austroafricanum
KEGG pathway maus03020
Organism: Mycolicibacterium austroafricanum (Prokaryotes > Bacteria > Actinomycetota > Mycolicibacterium)
The steps and any description are KEGG's general ones. This genome's genes are matched to them by orthology.
Only part of this genome's gene assignments is listed here.
Class: Genetic Information Processing > Transcription

Genes
- JN090_05935: DNA-directed RNA polymerase subunit alpha [K03040; EC 2.7.7.6]
